Non-phosphorylated Entner-Doudoroff pathway in Pantoea ananatis LMG 20103

Genome GCF_000025405.2 (Gammaproteobacteria); 10 of 11 orthologous groups present.

- Gdh, Glucose 1-dehydrogenase (COG1063; EC 1.1.1.47): PANA_RS02965 (WP_041457462.1, 346 aa), PANA_RS03070 (WP_041457464.1, 343 aa), PANA_RS05660 (WP_013024994.1, 397 aa), PANA_RS19290 (WP_028715905.1, 342 aa), PANA_RS19745 (WP_013027720.1, 344 aa)
  (1) D-glucose + NADP(+) = D-glucono-1,5-lactone + NADPH + H(+). (2) D-glucose + NAD(+) = D-glucono-1,5-lactone + NADH + H(+)
- Gld, Glucose 1-dehydrogenase (COG2303; EC 1.1.5.9): PANA_RS01620 (WP_013024201.1, 594 aa), PANA_RS11015 (WP_013026045.1, 560 aa)
  a quinone + D-glucose = D-glucono-1,5-lactone + a quinol
- Gnl, Gluconolactonase (COG3386; EC 3.1.1.17): PANA_RS01930 (WP_041457447.1, 277 aa), PANA_RS13850 (WP_013026610.1, 291 aa), PANA_RS14955 (WP_013026825.1, 310 aa)
  D-glucono-1,5-lactone + H2O = D-gluconate + H(+)
- GntK, Gluconate kinase (COG3265; EC 2.7.1.12): PANA_RS18810 (WP_013027542.1, 178 aa)
  D-gluconate + ATP = 6-phospho-D-gluconate + ADP + H(+)
- GntF, Gluconate kinase (COG1070; EC 2.7.1.12): PANA_RS00185 (WP_013023946.1, 481 aa), PANA_RS01905 (WP_013024261.1, 493 aa), PANA_RS02970 (WP_238530748.1, 503 aa), PANA_RS12375 (WP_013026317.1, 493 aa), PANA_RS13460 (WP_041457732.1, 487 aa)
  D-gluconate + ATP = 6-phospho-D-gluconate + ADP + H(+)
- Gad, Gluconate dehydratase (COG4948; EC 4.2.1.39): PANA_RS03060 (WP_013024487.1, 417 aa), PANA_RS06475 (WP_013025150.1, 398 aa), PANA_RS10270 (WP_013025895.1, 327 aa), PANA_RS15660 (WP_013026955.1, 443 aa), PANA_RS15665 (WP_013026956.1, 448 aa), PANA_RS20535 (WP_014333152.1, 321 aa)
  D-gluconate = 2-dehydro-3-deoxy-D-gluconate + H2O
- CutA, Glyceraldehyde dehydrogenase large chain (COG1529; EC 1.2.99.8): PANA_RS21355 (WP_013028039.1, 778 aa)
  D-glyceraldehyde + A + H2O = (R)-glycerate + AH2 + H(+)
- CutB, Glyceraldehyde dehydrogenase medium chain (COG1319; EC 1.2.99.8): PANA_RS21350 (WP_013028038.1, 330 aa)
  D-glyceraldehyde + A + H2O = (R)-glycerate + AH2 + H(+)
- CutC, Glyceraldehyde dehydrogenase small chain (COG2080; EC 1.2.99.8): PANA_RS21345 (WP_014333021.1, 162 aa)
  D-glyceraldehyde + A + H2O = (R)-glycerate + AH2 + H(+)
- GarK, Glycerate 2-kinase (COG1929; EC 2.7.1.165): PANA_RS15645 (WP_041457772.1, 379 aa)
  (R)-glycerate + ATP = (2R)-2-phosphoglycerate + ADP + H(+)
Not found in this genome: GckA (COG2379)
